Cellular respiration > glycolysis > cytosolic glycolysis
Trochodendron aralioides, MapMan bin assignment (PLAZA 5.0)

Identifier: 2.1.1
Parent bin: Cellular respiration > glycolysis
Child terms with annotated genes: Cellular respiration > glycolysis > cytosolic glycolysis > phosphofructokinase activities (10); Cellular respiration > glycolysis > cytosolic glycolysis > fructose-bisphosphate aldolase (FBA) (3); Cellular respiration > glycolysis > cytosolic glycolysis > triose-phosphate isomerase (2); Cellular respiration > glycolysis > cytosolic glycolysis > glyceraldehyde 3-phosphate dehydrogenase activities (7); Cellular respiration > glycolysis > cytosolic glycolysis > phosphoglycerate kinase (2); Cellular respiration > glycolysis > cytosolic glycolysis > phosphoglycerate mutase (2); Cellular respiration > glycolysis > cytosolic glycolysis > enolase (2); Cellular respiration > glycolysis > cytosolic glycolysis > pyruvate kinase (5)

Cellular respiration > glycolysis > cytosolic glycolysis > phosphofructokinase activities (10):
TAR375G0723, TAR375G1037, TAR376G0228, TAR383G0504, TAR624G0763, TAR625G0052, TAR626G0797, TAR628G0316, TAR629G1021, TAR636G1177

Cellular respiration > glycolysis > cytosolic glycolysis > fructose-bisphosphate aldolase (FBA) (3):
- TAR369G0288
- TAR633G0262
- TAR636G0611

Cellular respiration > glycolysis > cytosolic glycolysis > triose-phosphate isomerase (2):
TAR636G0932, TAR623G0339

Cellular respiration > glycolysis > cytosolic glycolysis > glyceraldehyde 3-phosphate dehydrogenase activities (7):
TAR371G1231 TAR374G0467 TAR374G1417 TAR622G0526 TAR625G1014 TAR629G2643 TAR636G3682

Cellular respiration > glycolysis > cytosolic glycolysis > phosphoglycerate kinase (2):
- TAR626G1682
- TAR627G1175

Cellular respiration > glycolysis > cytosolic glycolysis > phosphoglycerate mutase (2):
TAR374G0664, TAR365G0878

Cellular respiration > glycolysis > cytosolic glycolysis > enolase (2):
TAR633G2410, TAR636G2951

Cellular respiration > glycolysis > cytosolic glycolysis > pyruvate kinase (5):
TAR623G1177, TAR371G0519, TAR636G0946, TAR636G0636, TAR463G0005
